A KEGG organism pathway
Organism: Aster yellows witches'-broom phytoplasma AYWB (Prokaryotes > Bacteria > Mycoplasmatota > Phytoplasma)
Derived from the reference map by orthology, which does not show that the pathway is active here.

[Genes]
dnaK (AYWB_061): molecular chaperone DnaK [K04043]
groEL (AYWB_600): chaperonin GroEL [K04077; EC 5.6.1.7]

This pathway is Integrated stress response (ISR) signaling pathway - Aster yellows witches'-broom phytoplasma AYWB.
KEGG pathway ayw04156
Class: Cellular Processes > Cell growth and death
